A KEGG organism pathway
Organism: Dromaius novaehollandiae (emu) (Eukaryotes > Animals > Birds > Palaeognathae)
Genes are placed on KEGG's reference pathway by orthology. The organism may not use every step.

Reactions:
Phenylpyruvate <=> L-Phenylalanine. L-Phenylalanine + 2-Oxoglutarate <=> Phenylpyruvate + L-Glutamate (R00694, EC 2.6.1.1, 2.6.1.5). Catalysed by tyrosine aminotransferase: TAT (112985576); aspartate aminotransferase, cytoplasmic: GOT1 (112984802); aspartate aminotransferase, mitochondrial: GOT2 (112987445).
Phenylpyruvate => 2-Hydroxyphenylacetate. Phenylpyruvate + Oxygen <=> 2-Hydroxyphenylacetate + CO2 (R01372, EC 1.13.11.27). Catalysed by 4-hydroxyphenylpyruvate dioxygenase: HPD (112991800).
Phenylacetaldehyde <=> Phenylacetic acid. Phenylacetaldehyde + NAD+ + H2O <=> Phenylacetic acid + NADH + H+ (R02536, EC 1.2.1.5). Catalysed by aldehyde dehydrogenase (NAD(P)+): 112993468, 112994210.
Phenylacetaldehyde <=> Phenylacetic acid. Phenylacetaldehyde + NADP+ + H2O <=> Phenylacetic acid + NADPH + H+ (R02537, EC 1.2.1.5). Catalysed by aldehyde dehydrogenase (NAD(P)+): 112993468, 112994210.
Phenylpyruvate <=> 2-Hydroxy-3-phenylpropenoate (R01378, EC 5.3.2.1). Catalysed by phenylpyruvate tautomerase: 112992800, 112992801.
L-Phenylalanine => Phenylpyruvate. L-Phenylalanine + H2O + Oxygen <=> Phenylpyruvate + Ammonia + Hydrogen peroxide (R00689, EC 1.4.3.2). Catalysed by L-amino-acid oxidase: IL4I1 (112992962).
L-Phenylalanine => Phenethylamine. L-Phenylalanine <=> Phenethylamine + CO2 (R00699, EC 4.1.1.28). Catalysed by aromatic-L-amino-acid/L-tryptophan decarboxylase: DDC (112984445).
Phenethylamine <=> Phenylacetaldehyde. Phenethylamine + Oxygen + H2O <=> Phenylacetaldehyde + Ammonia + Hydrogen peroxide (R02613, EC 1.4.3.21, 1.4.3.4). Catalysed by monoamine oxidase: 112993631, MAOB (112993633); primary-amine oxidase: 112984348, 112991223.
L-Phenylalanine => L-Tyrosine. Tetrahydrobiopterin + L-Phenylalanine + Oxygen <=> Dihydrobiopterin + L-Tyrosine + H2O (R01795, EC 1.14.16.1). Catalysed by phenylalanine-4-hydroxylase: PAH (112993898).

This pathway is Phenylalanine metabolism - Dromaius novaehollandiae (emu).
KEGG pathway dne00360
Class: Metabolism > Amino acid metabolism
